EMBL GEMs Halomonas salina B6, a genome-scale metabolic model of Halomonas salina B6: subsystems with one or two reactions
The model file names no subsystems; reactions are grouped by the subsystem or pathway that their identifiers have in BiGG, VMH, KEGG or MetaCyc, so a group may be only a fragment of its pathway.

1. 3-oxoadipyl-CoA thiolase, EC 2.3.1.174
   Coenzyme A + 3-Oxoadipyl-CoA => Acetyl-CoA + Succinyl-CoA  (cytosol)
   Genes: WP_040183913.1 or WP_040184011.1
Subsystem: Benzoate degradation

1. 4-Aminobutyraldehyde:NAD+ oxidoreductase, EC 1.2.1.3
   4-Aminobutanal + H2O + Nicotinamide adenine dinucleotide phosphate => 4-Aminobutanoate + 2 H+ + Nicotinamide adenine dinucleotide phosphate - reduced  (cytosol)
   Genes: WP_040184094.1
Subsystem: Urea cycle and metabolism of amino groups

1. Phosphoacetylglucosamine mutase, EC 5.4.2.3
   N-Acetyl-D-glucosamine 6-phosphate <=> N-Acetyl-D-glucosamine 1-phosphate  (cytosol)
Subsystem: Aminosugars metabolism

1. Acetyl-CoA synthase (propionate), EC 6.2.1.17
   ATP + Coenzyme A + Propionate (n-C3:0) => AMP + Propanoyl-CoA + Diphosphate  (cytosol)
   Genes: WP_040186844.1
2. (S)-Methylmalonate semialdehyde:NAD+ oxidoreductase (CoA-propanoylating), EC 1.2.1.27
   Coenzyme A + Nicotinamide adenine dinucleotide + (S)-Methylmalonate semialdehyde => CO2 + Nicotinamide adenine dinucleotide - reduced + Propanoyl-CoA  (cytosol)
   Genes: WP_040184344.1 or WP_040185672.1 or WP_040187754.1
Subsystem: Propanoate metabolism

1. 4 amino 5 hydroxymethyl 2 methylpyrimidine synthetase
   5-amino-1-(5-phospho-D-ribosyl)imidazole + H2O => 4-Amino-5-hydroxymethyl-2-methylpyrimidine + Glycolaldehyde + 0.5 O2 + Phosphate  (cytosol)
Subsystem: Coenzymes and prosthetic groups

1. Phosphoribosylaminoimidazole carboxylase, EC 4.1.1.21
   5-amino-1-(5-phospho-D-ribosyl)imidazole + CO2 <=> 5-amino-1-(5-phospho-D-ribosyl)imidazole-4-carboxylate + H+  (cytosol)
   Genes: WP_040184421.1 and WP_040184422.1
Subsystem: IMP Biosynthesis

1. Aldehyde dehydrogenase  formaldehyde  NAD, EC 1.2.1.46
   Formaldehyde + H2O + Nicotinamide adenine dinucleotide => Formate + 2 H+ + Nicotinamide adenine dinucleotide - reduced  (cytosol)
   Genes: WP_040183391.1
Subsystem: Redox Metabolism

1. Allantoin transport in via proton symport
   Allantoin [extracellular space] + H+ [extracellular space] <=> Allantoin [cytosol] + H+ [cytosol]
   Genes: WP_040184495.1 or WP_098180634.1
2. Gnnuc, EC 3.2.2.8
   Guanosine + H2O => Guanine + D-Ribose  (cytosol)
   Genes: WP_040186693.1
Subsystem: Purine metabolism

1. Betaine-aldehyde dehydrogenase, EC 1.2.1.8
   Betaine aldehyde + H2O + Nicotinamide adenine dinucleotide phosphate => Glycine betaine + 2 H+ + Nicotinamide adenine dinucleotide phosphate - reduced  (cytosol)
   Genes: WP_040183391.1 or WP_082042748.1
2. CHOLINE-SULFATASE-RXN, EC 3.1.6.6
   H2O + Choline sulfate => Choline + H+ + Sulfate  (cytosol)
Subsystem: Alternate Carbon and Nitrogen source, Amines and Polyamines Metabolism

1. Cellobiose phosphorylase, EC 2.4.1.20
   Phosphate + Cellobiose <=> D-Glucose 1-phosphate + D-Glucose  (cytosol)
Subsystem: Cellulose Metabolism

1. Choline dehydrogenase, EC 1.1.1.1
   Choline + Nicotinamide adenine dinucleotide => Betaine aldehyde + H+ + Nicotinamide adenine dinucleotide - reduced  (cytosol)
   Genes: WP_040185673.1 or WP_040187659.1
2. G glutamyltransferase, EC 2.3.2.2
   L-Alanine + Reduced glutathione => Cys-Gly + 5 L Glutamyl L alanine  (cytosol)
   Genes: WP_040185648.1
Subsystem: Other Amino Acid Metabolism

1. Choline sulfate ABC transporter
   ATP [cytosol] + H2O [cytosol] + Choline sulfate [periplasm] => ADP [cytosol] + H+ [cytosol] + Phosphate [cytosol] + Choline sulfate [cytosol]
   Genes: (WP_040183327.1 and WP_040186874.1) or (WP_040187701.1 and WP_040187702.1 and WP_040187704.1) or (WP_040187702.1 and WP_040187703.1 and WP_040187704.1)
2. Urea transport via ABC system (periplasm)
   ATP [cytosol] + H2O [cytosol] + Urea [periplasm] => ADP [cytosol] + H+ [cytosol] + Phosphate [cytosol] + Urea [cytosol]
   Genes: WP_040183262.1 and WP_040186386.1 and WP_040186388.1 and WP_040186389.1 and WP_040186391.1
Subsystem: Transport, ABC system

1. Cyanate transport via proton symport
   Cyanate [extracellular space] + H+ [extracellular space] => Cyanate [cytosol] + H+ [cytosol]
   Genes: WP_052448795.1
Subsystem: Putative Transporters

1. Cyanophycinase
   2 H2O + Cyanophycin (multi-Larginyl-poli [L--aspartic acid]) polimer (n+2) => L-Arginine + L-Aspartate + Cyanophycin (multi-Larginyl-poli [L--aspartic acid]) polimer (n)  (cytosol)
   Genes: WP_040183420.1
2. Cyanophycin sinthetase
   L-Arginine + L-Aspartate + 2 ATP + Cyanophycin (multi-Larginyl-poli [L--aspartic acid]) polimer (n) => 2 ADP + 2 H+ + 2 Phosphate + Cyanophycin (multi-Larginyl-poli [L--aspartic acid]) polimer (n+2)  (cytosol)
   Genes: WP_040183422.1
Subsystem: cyanophycin metabolism

1. DCTP deaminase, EC 3.5.4.13
   CTP + H+ + H2O => Ammonium + UTP  (cytosol)
   Genes: WP_040186402.1
2. Nucleoside-triphosphatase (UTP), EC 3.6.1.5
   H2O + UTP => H+ + Phosphate + UDP  (cytosol)
   Genes: WP_052448582.1 or WP_052448693.1
Subsystem: Pyrimidine metabolism

1. Dihydropyrimidinase (5,6-dihydrouracil), EC 3.5.2.2
   5,6-dihydrouracil + H2O => H+ + N-Carbamoyl-beta-alanine  (cytosol)
2. B-ureidopropionase, EC 3.5.1.6
   2 H+ + H2O + N-Carbamoyl-beta-alanine => Beta-Alanine + CO2 + Ammonium  (cytosol)
   Genes: WP_052448841.1
Subsystem: Pyrimidine catabolism

1. GTP cyclohydrolase II
   GTP + 3 H2O => Formate + 2 H+ + Diphosphate + 2 5 Diamino 6 hydroxy 4 5 phosphoribosylamino pyrimidine  (cytosol)
   Genes: WP_040183756.1 or WP_040184748.1 or WP_040185786.1
2. Diaminohydroxyphosphoribosylaminopyrimidine deaminase
   H+ + H2O + 2 5 Diamino 6 hydroxy 4 5 phosphoribosylamino pyrimidine => 5-Amino-6-(5'-phosphoribosylamino)uracil + Ammonium  (cytosol)
   Genes: WP_040184742.1
Subsystem: Riboflavin metabolism

1. 6,7-dihydropteridine reductase, EC 1.5.1.34
   H+ + Nicotinamide adenine dinucleotide - reduced + 6,7-Dihydrobiopterin => Nicotinamide adenine dinucleotide + Tetrahydrobiopterin  (cytosol)
Subsystem: Tetrahydrobiopterin

1. Ferredoxin---NADP+ reductase, EC 1.18.1.2
   H+ + Nicotinamide adenine dinucleotide phosphate + 2 Reduced ferredoxin <=> Nicotinamide adenine dinucleotide phosphate - reduced + 2 Oxidized ferredoxin  (cytosol)
Subsystem: Photosynthesis

1. Glycine cleavage complex, EC 2.1.2.10
   5,6,7,8-Tetrahydrofolate + S Aminomethyldihydrolipoylprotein => 5,10-Methylenetetrahydrofolate + Ammonium + Dihydrolipolprotein  (cytosol)
   Genes: WP_040184278.1
Subsystem: One carbon pool by folate

1. GGLUCT2
   5 L Glutamyl L alanine => L-Alanine + 5-Oxoproline  (cytosol)
Subsystem: Membrane Metabolism

1. Glycolate oxidase, EC 1.1.3.15
   Glycolate + O2 => Glyoxylate + Hydrogen peroxide  (cytosol)
   Genes: WP_040187806.1 or (WP_040184467.1 and WP_040184468.1 and WP_040184470.1)
2. Glyoxylate oxidase
   Glyoxylate + H2O + Nicotinamide adenine dinucleotide => 2 H+ + Nicotinamide adenine dinucleotide - reduced + Oxalate  (cytosol)
   Genes: WP_040183391.1 or WP_040184094.1
Subsystem: Glyoxylate and dicarboxylate metabolism

1. Glyoxalase I; Ni-dependent, EC 4.4.1.5
   (R)-S-Lactoylglutathione <=> Reduced glutathione + Methylglyoxal  (cytosol)
   Genes: WP_040184077.1
Subsystem: Calvin cycle/Pentose phosphate pathway

1. Glutathione peridoxase, EC 1.11.1.9
   2 Reduced glutathione + Hydrogen peroxide => Oxidized glutathione + 2 H2O  (cytosol)
   Genes: WP_040184198.1
2. 5-Oxoproline amidohydrolase (ATP-hydrolysing) (ir), EC 3.5.2.9
   ATP + 2 H2O + 5-Oxoproline => ADP + L-Glutamate + H+ + Phosphate  (cytosol)
Subsystem: Glutathione metabolism

1. Hydroxymethylglutaryl-CoA lyase, EC 4.1.3.4
   Hydroxymethylglutaryl CoA => Acetoacetate + Acetyl-CoA  (cytosol)
   Genes: WP_040186571.1 or WP_040187280.1
Subsystem: Terpenoid backbone biosynthesis

1. Potassium transport out via proton antiport
   Potassium [cytosol] + H+ [extracellular space] => H+ [cytosol] + Potassium [extracellular space]
   Genes: WP_040185519.1 or WP_040185529.1 or WP_040185532.1 or WP_040185533.1 or WP_040185536.1 or WP_040187258.1
2. Nitrite transport, extracellular
   Nitrite [cytosol] => Nitrite [extracellular space]
   Genes: WP_040183288.1
Subsystem: Channel-type facilitator

1. Alpha glucosidase, EC 3.2.1.20
   H2O + Maltose => 2 D-Glucose  (cytosol)
   Genes: WP_040184563.1
Subsystem: Starch and sucrose metabolism

1. Mannose 1 phosphate guanylyltransferase, EC 2.7.7.13
   GTP + H+ + D-Mannose 1-phosphate => GDP-D-mannose + Diphosphate  (cytosol)
   Genes: WP_040185562.1
Subsystem: Fructose and mannose metabolism

1. 5-Methylcytosine aminohydrolase, EC 3.5.4.1
   H+ + H2O + 5-Methylcytosine <=> Ammonium + Thymine  (cytosol)
   Genes: WP_040185380.1
Subsystem: Nucleotide Metabolism

1. 2C-methyl-D-erythritol 2,4 cyclodiphosphate dehydratase
   2-C-methyl-D-erythritol 2,4-cyclodiphosphate + H+ => 1-hydroxy-2-methyl-2-(E)-butenyl 4-diphosphate + H2O  (cytosol)
   Genes: WP_040184122.1
Subsystem: Polyprenyl Metabolism

1. Methylmalonate-semialdehyde dehydrogenase (propanol), EC 1.2.1.87
   Coenzyme A + Nicotinamide adenine dinucleotide + Propanal <=> H+ + Nicotinamide adenine dinucleotide - reduced + Propanoyl-CoA  (cytosol)
   Genes: WP_040185672.1
Subsystem: 1 2 Propanediol Catabolism

1. Methylmalonate-semialdehyde dehydrogenase (malonic semialdehyde), EC 1.2.1.27
   Coenzyme A + Malonate semialdehyde + Nicotinamide adenine dinucleotide => Acetyl-CoA + CO2 + Nicotinamide adenine dinucleotide - reduced  (cytosol)
   Genes: WP_040185672.1
Subsystem: Inositol Metabolism

1. Mannitol dehydrogenase (fructose), EC 1.1.1.67
   Nicotinamide adenine dinucleotide + D-Mannitol => D-Fructose + H+ + Nicotinamide adenine dinucleotide - reduced  (cytosol)
2. Mannitol dehydrogenase, EC 1.1.1.255
   Nicotinamide adenine dinucleotide + D-Mannitol <=> H+ + D-Mannose + Nicotinamide adenine dinucleotide - reduced  (cytosol)
Subsystem: Mannitol Metabolism

1. NAPRTase, EC 2.4.2.11
   H+ + Nicotinate + 5-Phospho-alpha-D-ribose 1-diphosphate => Nicotinate D-ribonucleotide + Diphosphate  (cytosol)
   Genes: WP_052448637.1
Subsystem: Nicotinate and nicotinamide metabolism

1. Ammomnium proton dissociation
   H+ + Ammonia <=> Ammonium  (cytosol)
   Genes: none (spontaneous)
Subsystem: Other

1. Nucleoside-triphosphatase (ATP), EC 3.6.4.9
   ATP + H2O => ADP + H+ + Phosphate  (cytosol)
   Genes: WP_040183877.1 or WP_040183901.1 or WP_040187896.1
2. ATP maintenance requirement, EC 3.6.1.15, 3.6.1.3, 3.6.1.5
   ATP + H2O => ADP + H+ + Phosphate  (cytosol)
   Genes: none (spontaneous)
Subsystem: Biomass and maintenance functions

1. Pyruvate dehydrogenase (lipoamide), EC 1.2.4.1
   H+ + Pyruvate + Lipoamide => CO2 + S-Acetyldihydrolipoamide  (cytosol)
   Genes: WP_040185406.1 or WP_040186554.1
2. Pyruvate dehydrogenase (dihydrolipoamide) reversible, EC 2.3.1.12
   Coenzyme A + S-Acetyldihydrolipoamide <=> Acetyl-CoA + Dihydrolipoamide  (cytosol)
   Genes: WP_040185408.1
Subsystem: Gluconeogenesis

1. L-Phenylalanine carboxy-lyase, EC 4.1.1.53
   H+ + L-Phenylalanine => CO2 + Phenethylamine  (cytosol)
   Genes: WP_040184584.1
2. Phenethylamine oxidase, EC 1.4.3.6
   H2O + O2 + Phenethylamine => Hydrogen peroxide + Ammonium + Phenylacetaldehyde  (cytosol)
Subsystem: Phenylalanine metabolism

1. L-Phenylalanine,tetrahydrobiopterin:oxygen oxidoreductase (4-hydroxylating) Phenylalanine, tyrosine and tryptophan biosynthesis EC:1.14.16.1
   O2 + L-Phenylalanine + Tetrahydrobiopterin => H2O + L-Tyrosine + 6,7-Dihydrobiopterin  (cytosol)
   Genes: WP_052448775.1
Subsystem: Homogentisate Pathway

1. Polyphosphate kinase
   ATP + Diphosphate => ADP + Inorganic triphosphate  (cytosol)
   Genes: WP_052448646.1 or WP_082042585.1
2. Polyphosphate kinase
   ATP + Phosphate => ADP + Diphosphate  (cytosol)
   Genes: WP_052448646.1
Subsystem: Respiration

1. Pyridoxine oxidase, EC 1.4.3.5
   O2 + Pyridoxine => Hydrogen peroxide + Pyridoxal  (cytosol)
   Genes: WP_040186803.1 or WP_052448939.1
Subsystem: Vitamin B6 metabolism

1. Pyridoxal oxidase, EC 1.4.3.5
   2 Hydrogen peroxide + Pyridoxamine => 2 H2O + Ammonium + 0.5 O2 + Pyridoxal  (cytosol)
   Genes: WP_040186803.1
Subsystem: Pyridoxine Metabolism

1. Raffinose hydrolase, EC 3.2.1.26
   H2O + Raffinose => D-Fructose + Melibiose  (periplasm)
Subsystem: Alternate Carbon source

1. Ribitol transport in via proton symporter
   H+ [extracellular space] + Ribitol [extracellular space] => H+ [cytosol] + Ribitol [cytosol]
2. Ribitol dehydrogenase, EC 1.1.1.56
   Nicotinamide adenine dinucleotide + Ribitol <=> H+ + Nicotinamide adenine dinucleotide - reduced + D-Ribulose  (cytosol)
   Genes: WP_040185690.1
Subsystem: Pentose and glucuronate interconversions

1. Succinyl-coA reductase (NADPH), EC 1.2.1.76
   H+ + Nicotinamide adenine dinucleotide phosphate - reduced + Succinyl-CoA <=> Coenzyme A + Nicotinamide adenine dinucleotide phosphate + Succinic semialdehyde  (cytosol)
   Genes: WP_040185953.1
Subsystem: Oxidoreduction of electron transfer metabolites

1. Succinate transport via ABC system
   ATP [cytosol] + H2O [cytosol] + Succinate [extracellular space] => ADP [cytosol] + H+ [cytosol] + Phosphate [cytosol] + Succinate [cytosol]
   Genes: WP_040186525.1
Subsystem: SUCC transport

1. Sulfite reductase  NADPH2, EC 1.8.1.2
   4 H+ + 3 Nicotinamide adenine dinucleotide phosphate - reduced + Sulfite => 3 H2O + Hydrogen sulfide + 3 Nicotinamide adenine dinucleotide phosphate  (cytosol)
   Genes: WP_040186615.1
Subsystem: Phosphate and sulfur

1. Hydrogen peroxide reductase (thioredoxin), EC 1.11.1.16
   Hydrogen peroxide + Reduced thioredoxin => 2 H2O + Oxidized thioredoxin  (cytosol)
   Genes: (WP_040183071.1 and WP_040185396.1) or (WP_040184905.1 and WP_040185396.1) or (WP_040185396.1 and WP_040187373.1) or (WP_040185396.1 and WP_040187802.1)
Subsystem: Cofactor and Prosthetic Group Metabolism

1. Thiaminase, EC 3.5.99.2
   H2O + Thiamin => 4-Amino-5-hydroxymethyl-2-methylpyrimidine + 4-Methyl-5-(2-hydroxyethyl)-thiazole + H+  (cytosol)
   Genes: WP_040185771.1
Subsystem: Thiamine metabolism

1. Urease, EC 3.5.1.5
   2 H+ + H2O + Urea => CO2 + 2 Ammonium  (cytosol)
   Genes: (WP_040186392.1 and WP_040186393.1 and WP_040186394.1) or (WP_040186392.1 and WP_040186393.1 and WP_040186394.1 and WP_040186395.1 and WP_040186396.1 and WP_040186469.1 and WP_052448779.1)
Subsystem: UREA CYCLE

1. Uricase, EC 1.7.3.3
   2 H2O + O2 + Urate => Allantoin + CO2 + Hydrogen peroxide  (cytosol)
   Genes: WP_040184483.1 or WP_040184484.1
Subsystem: Nucleotides and nucleic acids

1. Toluene monooxygenase  pWW0, EC 1.14.13, 1.14.13.
   H+ + Nicotinamide adenine dinucleotide - reduced + O2 + Toluene => H2O + Nicotinamide adenine dinucleotide + Benzyl alcohol  (cytosol)
Subsystem: Aromatic Compounds Degradation, Toluene Pathway